A KEGG organism pathway
Organism: Neogale vison (American mink) (Eukaryotes > Animals > Mammals > Carnivora)
The steps and any description are KEGG's general ones. This genome's genes are matched to them by orthology.

## Interactions and regulation (reference wiring, genes placed by orthology)
TNF activates TNFRSF1A.
TNFRSF1A activates NSMAF and TRADD.
TRADD activates TRAF2.
TRAF2 indirectly activates SPHK2/SPHK1.
NSMAF activates SMPD2.
Peroxynitrite indirectly activates SMPD1.
Adenosine activates ADORA1 group (ADORA1, ADORA3, BDKRB2, OPRD1).
ADORA1 group activates GNAI1/GNAI3/GNAI2.
GNAI1/GNAI3/GNAI2 activates PLCB3/PLCB1/PLCB4.
PLCB3/PLCB1/PLCB4 indirectly activates PRKCE.
PRKCE activates SPHK2/SPHK1.
FCER1A group (FCER1A, FCER1G, 122913683 [MS4A2], 122914525 [MS4A2], 122914527 [MS4A2], 122914530 [MS4A2]) binds FYN.
FYN activates GAB2.
GAB2 activates PIK3CD group (PIK3CD, PIK3CA, PIK3CB, PIK3R1, PIK3R3, PIK3R2).
PIK3CD group activates Phosphatidylinositol-3,4,5-trisphosphate.
Phosphatidylinositol-3,4,5-trisphosphate activates PLD2/PLD1.
PLD2/PLD1 activates SPHK2/SPHK1.
N-Acylsphingosine activates CTSD, MAP3K5, PRKCZ and PPP2CB group (PPP2CB, PPP2R1A, PPP2R1B, PPP2R2B, PPP2R2A, PPP2R2C, PPP2R2D, PPP2R3A, PPP2R3C, PPP2R3B, PPP2R5A, PPP2R5B, PPP2R5D, PPP2R5C, PPP2R5E, 122891679 [PPP2C]).
MAP3K5 activates MAPK10/MAPK8/MAPK9 and MAPK12 group (MAPK12, MAPK11, MAPK13, MAPK14).
MAPK12 group indirectly activates BAX.
MAPK12 group inhibits AKT3/AKT2/AKT1.
AKT3/AKT2/AKT1 activates BCL2.
BCL2 binds TP53.
MAPK10/MAPK8/MAPK9 indirectly activates BAX.
CTSD indirectly activates BID/122889094 [BID].
BID/122889094 [BID] activates BAX.
PRKCZ inhibits AKT3/AKT2/AKT1.
PPP2CB group inhibits AKT3/AKT2/AKT1 and BCL2 by dephosphorylation.
KNG1 activates ADORA1 group.
MAPK3/MAPK1 activates SPHK2/SPHK1.
Sphingosine 1-phosphate activates S1PR1, S1PR2, S1PR3, S1PR4 and S1PR5.
S1PR2 activates GNAI1/GNAI3/GNAI2, GNAQ and GNA12/GNA13.
GNAI1/GNAI3/GNAI2 activates HRAS group (HRAS, KRAS, NRAS, 122899136 [NRAS]) and PIK3CD group.
HRAS group activates RAF1.
RAF1 activates MAP2K1/MAP2K2 by phosphorylation.
MAP2K1/MAP2K2 activates MAPK3/MAPK1 by phosphorylation.
PIK3CD group activates RAC1/RAC2/RAC3.
Phosphatidylinositol-3,4,5-trisphosphate activates PDPK1.
PDPK1 activates AKT3/AKT2/AKT1.
AKT3/AKT2/AKT1 activates NOS3 by phosphorylation.
NOS3 activates Nitric oxide.
PLCB3/PLCB1/PLCB4 activates D-myo-Inositol 1,4,5-trisphosphate and Diacylglycerol.
Diacylglycerol activates PRKCA/PRKCB/PRKCG.
GNAQ activates PLCB3/PLCB1/PLCB4.
GNA12/GNA13 activates RHOA.
RHOA activates ROCK1/ROCK2.
ROCK1/ROCK2 activates PTEN and NFKB1/RELA.
S1PR1 activates GNAI1/GNAI3/GNAI2.
S1PR5 activates GNAI1/GNAI3/GNAI2 and GNA12/GNA13.
S1PR3 activates GNAI1/GNAI3/GNAI2, GNAQ and GNA12/GNA13.
S1PR4 activates GNAI1/GNAI3/GNAI2 and GNA12/GNA13.

## Genes
122905386: LOW QUALITY PROTEIN: serine palmitoyltransferase 1-like [K00654; EC 2.3.1.50]
SPTLC2 (122893976): serine palmitoyltransferase 2 [K00654; EC 2.3.1.50]
SPTLC3 (122916267): serine palmitoyltransferase 3 [K00654; EC 2.3.1.50]
SPTLC1 (122917808): serine palmitoyltransferase 1 [K00654; EC 2.3.1.50]
122908663: serine palmitoyltransferase small subunit B [K26384]
SPTSSA (122894699): serine palmitoyltransferase small subunit A [K26384]
CERS1 (122909567): ceramide synthase 1 [K04710; EC 2.3.1.299]
CERS2 (122900484): ceramide synthase 2 [K24621; EC 2.3.1.297]
CERS4 (122909799): ceramide synthase 4 isoform X1 [K24621; EC 2.3.1.297]
CERS3 (122893869): ceramide synthase 3 [K24622; EC 2.3.1.297, 2.3.1.298]
CERS5 (122891487): ceramide synthase 5 isoform X1 [K23727; EC 2.3.1.291]
CERS6 (122902562): ceramide synthase 6 isoform X1 [K23727; EC 2.3.1.291]
DEGS1 (122918701): sphingolipid delta(4)-desaturase DES1 [K04712; EC 1.14.19.17, 1.14.18.5]
DEGS2 (122892985): sphingolipid delta(4)-desaturase/C4-monooxygenase DES2 [K04712; EC 1.14.19.17, 1.14.18.5]
SMPD1 (122912672): sphingomyelin phosphodiesterase [K12350; EC 3.1.4.12]
SGMS2 (122889285): phosphatidylcholine:ceramide cholinephosphotransferase 2 [K04714; EC 2.7.8.27, 2.7.8.48, 3.1.4.62]
SGMS1 (122900673): phosphatidylcholine:ceramide cholinephosphotransferase 1 isoform X1 [K04714; EC 2.7.8.27, 2.7.8.48, 3.1.4.62]
TNF (122899945): tumor necrosis factor isoform X1 [K03156]
TNFRSF1A (122892505): tumor necrosis factor receptor superfamily member 1A [K03158]
NSMAF (122904576): protein FAN isoform X1 [K18953]
SMPD2 (122903822): sphingomyelin phosphodiesterase 2 [K12351; EC 3.1.4.12]
ASAH1 (122889922): acid ceramidase [K12348; EC 3.5.1.23]
ASAH2 (122900676): neutral ceramidase isoform X1 [K12349; EC 3.5.1.23]
ACER1 (122909827): alkaline ceramidase 1 [K01441; EC 3.5.1.23]
ACER2 (122917572): alkaline ceramidase 2 isoform X1 [K01441; EC 3.5.1.23]
TRADD (122911363): tumor necrosis factor receptor type 1-associated DEATH domain protein [K03171]
TRAF2 (122917083): TNF receptor-associated factor 2 isoform X1 [K03173; EC 2.3.2.27]
CTSD (122913243): cathepsin D [K01379; EC 3.4.23.5]
122889094: BH3 interacting domain death agonist [K04726]
BID (122891540): BH3-interacting domain death agonist [K04726]
BAX (122911843): apoptosis regulator BAX [K02159]
MAP3K5 (122906270): mitogen-activated protein kinase kinase kinase 5 isoform X1 [K04426; EC 2.7.11.25]
MAPK10 (122889452): mitogen-activated protein kinase 10 isoform X1 [K04440; EC 2.7.11.24]
MAPK8 (122900866): mitogen-activated protein kinase 8 isoform X1 [K04440; EC 2.7.11.24]
MAPK9 (122915651): mitogen-activated protein kinase 9 isoform X1 [K04440; EC 2.7.11.24]
MAPK12 (122891909): mitogen-activated protein kinase 12 isoform X1 [K04441; EC 2.7.11.24]
MAPK11 (122891975): mitogen-activated protein kinase 11 [K04441; EC 2.7.11.24]
MAPK13 (122910068): mitogen-activated protein kinase 13 isoform X1 [K04441; EC 2.7.11.24]
MAPK14 (122910086): mitogen-activated protein kinase 14 isoform X1 [K04441; EC 2.7.11.24]
PRKCZ (122899350): protein kinase C zeta type isoform X1 [K18952; EC 2.7.11.13]
AKT3 (122918524): RAC-gamma serine/threonine-protein kinase isoform X1 [K04456; EC 2.7.11.1]
AKT2 (122912036): RAC-beta serine/threonine-protein kinase isoform X1 [K04456; EC 2.7.11.1]
AKT1 (122894172): RAC-alpha serine/threonine-protein kinase [K04456; EC 2.7.11.1]
BCL2 (122902835): apoptosis regulator Bcl-2 isoform X1 [K02161]
PPP2CB (122889911): serine/threonine-protein phosphatase 2A catalytic subunit beta isoform [K04382; EC 3.1.3.16]
122891679: serine/threonine-protein phosphatase 2A catalytic subunit alpha isoform isoform X1 [K04382; EC 3.1.3.16]
PPP2R1A (122911710): serine/threonine-protein phosphatase 2A 65 kDa regulatory subunit A alpha isoform [K03456]
PPP2R1B (122912265): serine/threonine-protein phosphatase 2A 65 kDa regulatory subunit A beta isoform isoform X1 [K03456]
PPP2R2B (122889649): serine/threonine-protein phosphatase 2A 55 kDa regulatory subunit B beta isoform isoform X1 [K04354]
PPP2R2A (122889741): serine/threonine-protein phosphatase 2A 55 kDa regulatory subunit B alpha isoform isoform X1 [K04354]
PPP2R2C (122890558): protein phosphatase 2, regulatory subunit B, gamma isoform X1 [K04354]
PPP2R2D (122901225): serine/threonine-protein phosphatase 2A 55 kDa regulatory subunit B delta isoform isoform X1 [K04354]
PPP2R3A (122908920): serine/threonine-protein phosphatase 2A regulatory subunit B'' subunit alpha isoform X1 [K11583]
PPP2R3C (122894083): serine/threonine-protein phosphatase 2A regulatory subunit B'' subunit gamma [K11583]
PPP2R3B (122896293): serine/threonine-protein phosphatase 2A regulatory subunit B'' subunit beta isoform X1 [K11583]
PPP2R5A (122918553): serine/threonine-protein phosphatase 2A 56 kDa regulatory subunit alpha isoform [K11584]
PPP2R5B (122913079): serine/threonine-protein phosphatase 2A 56 kDa regulatory subunit beta isoform [K11584]
PPP2R5D (122908357): serine/threonine-protein phosphatase 2A 56 kDa regulatory subunit delta isoform [K11584]
PPP2R5C (122893443): serine/threonine-protein phosphatase 2A 56 kDa regulatory subunit gamma isoform isoform X1 [K11584]
PPP2R5E (122893946): serine/threonine-protein phosphatase 2A 56 kDa regulatory subunit epsilon isoform isoform X1 [K11584]
TP53 (122906719): cellular tumor antigen p53 [K04451]
FCER1A (122918055): LOW QUALITY PROTEIN: high affinity immunoglobulin epsilon receptor subunit alpha [K08089]
122913683: high affinity immunoglobulin epsilon receptor subunit beta-like [K08090]
122914525: high affinity immunoglobulin epsilon receptor subunit beta-like [K08090]
122914527: LOW QUALITY PROTEIN: high affinity immunoglobulin epsilon receptor subunit beta-like [K08090]
122914530: high affinity immunoglobulin epsilon receptor subunit beta-like isoform X1 [K08090]
FCER1G (122918079): high affinity immunoglobulin epsilon receptor subunit gamma [K07983]
FYN (122903454): tyrosine-protein kinase Fyn isoform X1 [K05703; EC 2.7.10.2]
GAB2 (122912543): GRB2-associated-binding protein 2 isoform X1 [K08091]
PIK3CD (122899425): phosphatidylinositol 4,5-bisphosphate 3-kinase catalytic subunit delta isoform isoform X1 [K00922; EC 2.7.1.153]
PIK3CA (122908712): phosphatidylinositol 4,5-bisphosphate 3-kinase catalytic subunit alpha isoform [K00922; EC 2.7.1.153]
PIK3CB (122908899): phosphatidylinositol 4,5-bisphosphate 3-kinase catalytic subunit beta isoform [K00922; EC 2.7.1.153]
PIK3R1 (122918946): phosphatidylinositol 3-kinase regulatory subunit alpha isoform X1 [K02649]
PIK3R3 (122899916): phosphatidylinositol 3-kinase regulatory subunit gamma [K02649]
PIK3R2 (122909588): phosphatidylinositol 3-kinase regulatory subunit beta [K02649]
PLD2 (122906672): phospholipase D2 isoform X1 [K01115; EC 3.1.4.4]
PLD1 (122908696): phospholipase D1 isoform X1 [K01115; EC 3.1.4.4]
SPHK2 (122911860): sphingosine kinase 2 isoform X1 [K04718; EC 2.7.1.91]
SPHK1 (122905958): sphingosine kinase 1 isoform X1 [K04718; EC 2.7.1.91]
KNG1 (122908785): kininogen-1 isoform X1 [K03898]
ADORA1 (122918809): adenosine receptor A1 [K04265]
ADORA3 (122898801): adenosine receptor A3 [K04268]
BDKRB2 (122893102): B2 bradykinin receptor isoform X1 [K03916]
OPRD1 (122898631): delta-type opioid receptor [K04213]
GNAI1 (122904758): guanine nucleotide-binding protein G(i) subunit alpha-1 isoform X1 [K04630]
GNAI3 (122900295): guanine nucleotide-binding protein G(i) subunit alpha-3 [K04630]
GNAI2 (122909406): guanine nucleotide-binding protein G(i) subunit alpha-2 [K04630]
PLCB3 (122913059): 1-phosphatidylinositol 4,5-bisphosphate phosphodiesterase beta-3 [K05858; EC 3.1.4.11]
PLCB1 (122916255): 1-phosphatidylinositol 4,5-bisphosphate phosphodiesterase beta-1 isoform X1 [K05858; EC 3.1.4.11]
PLCB4 (122916256): 1-phosphatidylinositol 4,5-bisphosphate phosphodiesterase beta-4 isoform X1 [K05858; EC 3.1.4.11]
PRKCE (122916358): protein kinase C epsilon type [K18050; EC 2.7.11.13]
MAPK3 (122895342): mitogen-activated protein kinase 3 [K04371; EC 2.7.11.24]
MAPK1 (122903200): mitogen-activated protein kinase 1 [K04371; EC 2.7.11.24]
SGPP1 (122892886): sphingosine-1-phosphate phosphatase 1 [K04716; EC 3.1.3.114]
SGPP2 (122902353): sphingosine-1-phosphate phosphatase 2 [K04717; EC 3.1.3.114]
ABCC1 (122895586): multidrug resistance-associated protein 1 [K05665; EC 7.6.2.3]
SGPL1 (122900762): sphingosine-1-phosphate lyase 1 [K01634; EC 4.1.2.27]
S1PR1 (122900251): sphingosine 1-phosphate receptor 1 [K04288]
S1PR2 (122909745): sphingosine 1-phosphate receptor 2 [K04292]
HRAS (122913220): GTPase HRas isoform X1 [K02833]
KRAS (122892446): GTPase KRas isoform X1 [K07827]
122899136: LOW QUALITY PROTEIN: GTPase NRas-like [K07828]
NRAS (122900359): GTPase NRas [K07828]
RAF1 (122909192): RAF proto-oncogene serine/threonine-protein kinase isoform X1 [K04366; EC 2.7.11.1]
MAP2K1 (122892965): dual specificity mitogen-activated protein kinase kinase 1 [K04368; EC 2.7.12.2]
MAP2K2 (122909871): dual specificity mitogen-activated protein kinase kinase 2 [K04369; EC 2.7.12.2]
PDPK1 (122895932): 3-phosphoinositide-dependent protein kinase 1 [K06276; EC 2.7.11.1]
NOS3 (122905198): nitric oxide synthase, endothelial [K13242; EC 1.14.13.39]
RAC1 (122895963): ras-related C3 botulinum toxin substrate 1 isoform X1 [K04392]
RAC2 (122891553): ras-related C3 botulinum toxin substrate 2 isoform X1 [K07860]
RAC3 (122905874): ras-related C3 botulinum toxin substrate 3 isoform X1 [K07861]
S1PR3 (122916991): sphingosine 1-phosphate receptor 3 [K04290]
GNAQ (122917675): guanine nucleotide-binding protein G(q) subunit alpha [K04634]
PRKCA (122906063): protein kinase C alpha type [K02677; EC 2.7.11.13]
PRKCB (122895627): protein kinase C beta type isoform X1 [K19662; EC 2.7.11.13]
PRKCG (122911685): protein kinase C gamma type [K19663; EC 2.7.11.13]
S1PR4 (122910826): sphingosine 1-phosphate receptor 4 [K04293]
S1PR5 (122909730): sphingosine 1-phosphate receptor 5 [K04295]
GNA12 (122896083): guanine nucleotide-binding protein subunit alpha-12 [K04346]
GNA13 (122906056): guanine nucleotide-binding protein subunit alpha-13 [K04639]
RHOA (122909429): transforming protein RhoA [K04513]
ROCK1 (122902995): rho-associated protein kinase 1 isoform X1 [K04514; EC 2.7.11.39]
ROCK2 (122915310): rho-associated protein kinase 2 [K17388; EC 2.7.11.39]
PTEN (122900668): phosphatidylinositol 3,4,5-trisphosphate 3-phosphatase and dual-specificity protein phosphatase PTEN [K01110; EC 3.1.3.16, 3.1.3.48, 3.1.3.67]
NFKB1 (122889330): nuclear factor NF-kappa-B p105 subunit isoform X1 [K02580]
RELA (122913121): transcription factor p65 [K04735]

## Compounds on the reference map, across all species
L-Serine; Palmitoyl-CoA; Diacylglycerol; N-Acylsphingosine; Adenosine; Sphingosine; Ethanolamine phosphate; Nitric oxide; Sphingomyelin; Sphinganine; D-myo-Inositol 1,4,5-trisphosphate; Phosphatidylinositol-3,4,5-trisphosphate; Sphingosine 1-phosphate; Dihydroceramide; Peroxynitrite

The pathway described above: Sphingolipid signaling pathway - Neogale vison (American mink)
KEGG pathway nvs04071
Class: Environmental Information Processing > Signal transduction

Sphingomyelin (SM) and its metabolic products are now known to have second messenger functions in a variety of cellular signaling pathways. Particularly, the sphingolipid metabolites, ceramide (Cer) and sphingosine-1-phosphate (S1P), have emerged as a new class of potent bioactive molecules. Ceramide can be generated de novo or by hydrolysis of membrane sphingomyelin by sphingomyelinase (SMase). Ceramide is subsequently metabolized by ceramidase to generate sphingosine (Sph) which in turn produces S1P through phosphorylation by sphingosine kinases 1 and 2 (SphK1, 2). Both ceramide and S1P regulate cellular responses to stress, with generally opposing effects. S1P functions as a growth and survival factor, acting as a ligand for a family of G protein-coupled receptors, whereas ceramide activates intrinsic and extrinsic apoptotic pathways through receptor-independent mechanisms.

## Related pathways
Sphingolipid metabolism; MAPK signaling pathway; Lysosome; PI3K-Akt signaling pathway
